Organism: Hydrocarboniclastica marina. Proteins placed by automatic annotation (unreviewed entries).

Sub-pathway: heme O from protoheme
Step 1 of 1: heme o synthase (EC 2.5.1.141). Genes: cyoE (soil367_00280, A0A4P7XFL0)
  heme b + (2E,6E)-farnesyl diphosphate + H2O = Fe(II)-heme o + diphosphate [RHEA:28070]

Pathway: heme O biosynthesis (porphyrin-containing compound metabolism) in Hydrocarboniclastica marina.
